A KEGG organism pathway
Organism: Populus trichocarpa (black cottonwood) (Eukaryotes > Plants > Eudicots > Willow family)
The steps and any description are KEGG's general ones. This genome's genes are matched to them by orthology.

Reactions
  2-Oxo-3-hydroxy-4-phosphobutanoate <=> O-Phospho-4-hydroxy-L-threonine. O-Phospho-4-hydroxy-L-threonine + 2-Oxoglutarate <=> 2-Oxo-3-hydroxy-4-phosphobutanoate + L-Glutamate (R05085, EC 2.6.1.52). Catalysed by phosphoserine aminotransferase: 7492121.
  Pyridoxine phosphate => Pyridoxal phosphate. Pyridoxine phosphate + Oxygen <=> Hydrogen peroxide + Pyridoxal phosphate (R00278, EC 1.4.3.5). Catalysed by pyridoxamine 5'-phosphate oxidase: 7457409, 7492788; pyridoxal 5'-phosphate synthase / NAD(P)H-hydrate epimerase: 7467185.
  D-Ribose 5-phosphate + D-Glyceraldehyde 3-phosphate + L-Glutamine => Pyridoxal phosphate. D-Ribose 5-phosphate + D-Glyceraldehyde 3-phosphate + L-Glutamine <=> Pyridoxal phosphate + L-Glutamate + 3 H2O + Orthophosphate (R10089, EC 4.3.3.6). Catalysed by pyridoxal 5'-phosphate synthase pdxS subunit: 7468053, 7470551, 7487474; pyridoxal 5'-phosphate synthase pdxT subunit: 7491139.
  O-Phospho-4-hydroxy-L-threonine => 4-Hydroxy-L-threonine. O-Phospho-4-hydroxy-L-threonine + H2O <=> 4-Hydroxy-L-threonine + Orthophosphate (R05086, EC 4.2.3.1). Catalysed by threonine synthase: 18094846, 18096715.
  Pyridoxine <=> Pyridoxal. Pyridoxine + NADP+ <=> Pyridoxal + NADPH + H+ (R01708, EC 1.1.1.65). Catalysed by pyridoxine 4-dehydrogenase: 7464517.
  Pyridoxal => Pyridoxal phosphate. ATP + Pyridoxal <=> ADP + Pyridoxal phosphate (R00174, EC 2.7.1.35). Catalysed by pyridoxine kinase: 18106645.
  Pyridoxal phosphate => Pyridoxal. Pyridoxal phosphate + H2O <=> Pyridoxal + Orthophosphate (R00173, EC 3.1.3.74). Catalysed by pyridoxal phosphate phosphatase PHOSPHO2: 18096733, 7469093, 7476647.
  Pyridoxine <=> Pyridoxal. Pyridoxine + Oxygen <=> Pyridoxal + Hydrogen peroxide (R01711, EC 1.4.3.5). Catalysed by pyridoxamine 5'-phosphate oxidase: 7457409, 7492788; pyridoxal 5'-phosphate synthase / NAD(P)H-hydrate epimerase: 7467185.
  Pyridoxine => Pyridoxine phosphate. ATP + Pyridoxine <=> ADP + Pyridoxine phosphate (R01909, EC 2.7.1.35). Catalysed by pyridoxine kinase: 18106645.
  Pyridoxine phosphate => Pyridoxine. Pyridoxine + Orthophosphate <=> Pyridoxine phosphate + H2O (R01911, EC 3.1.3.74). Catalysed by pyridoxal phosphate phosphatase PHOSPHO2: 18096733, 7469093, 7476647.
  Pyridoxamine phosphate => Pyridoxal phosphate. Pyridoxamine phosphate + H2O + Oxygen <=> Pyridoxal phosphate + Ammonia + Hydrogen peroxide (R00277, EC 1.4.3.5). Catalysed by pyridoxamine 5'-phosphate oxidase: 7457409, 7492788; pyridoxal 5'-phosphate synthase / NAD(P)H-hydrate epimerase: 7467185.
  Pyridoxamine <=> Pyridoxal. Pyridoxamine + H2O + Oxygen <=> Pyridoxal + Ammonia + Hydrogen peroxide (R01710, EC 1.4.3.5). Catalysed by pyridoxamine 5'-phosphate oxidase: 7457409, 7492788; pyridoxal 5'-phosphate synthase / NAD(P)H-hydrate epimerase: 7467185.
  Pyridoxamine => Pyridoxamine phosphate. ATP + Pyridoxamine <=> ADP + Pyridoxamine phosphate (R02493, EC 2.7.1.35). Catalysed by pyridoxine kinase: 18106645.
  Pyridoxamine phosphate => Pyridoxamine. Pyridoxamine + Orthophosphate <=> Pyridoxamine phosphate + H2O (R02494, EC 3.1.3.74). Catalysed by pyridoxal phosphate phosphatase PHOSPHO2: 18096733, 7469093, 7476647.

The pathway described above: Vitamin B6 metabolism - Populus trichocarpa (black cottonwood)
KEGG pathway pop00750
Class: Metabolism > Metabolism of cofactors and vitamins

Modules complete in this genome
  Pyridoxal phosphate biosynthesis, R5P + glyceraldehyde-3P + glutamine => pyridoxal-P (M00916)
